CTP biosynthesis via salvage pathway in Peptoniphilus faecalis

Class: Pyrimidine metabolism. Proteins placed by automatic annotation (unreviewed entries).

Other members. Genes: udk (HKO22_07430, A0ACD6AZA1)
